Organism: Mus musculus (translated from human by orthology)

Regulation collected from pathway and interaction resources:
Binding partners, no direction known: Smad9 [HPRD, SPIKE; PMID 15231748]; Ttf2 [HINT, HPRD, Lit-BM-17; PMID 12927788, 33961781, 26186194]; Uchl3 [HINT, IntAct; PMID 19615732, 33961781]

Target: Clpb
Identifier: Q60649
Protein name: Mitochondrial disaggregase